Organism: Aphidius gifuensis. Proteins placed by automatic annotation (unreviewed entries).

Member: lycopene beta-cyclase (EC 5.5.1.19). Genes: HCN44_002691 (A0A835CPX3)
  gamma-carotene = all-trans-beta-carotene [RHEA:32239]
  all-trans-lycopene = gamma-carotene [RHEA:32219]

Pathway: beta-carotene biosynthesis (carotenoid biosynthesis) in Aphidius gifuensis.
